# Solute transport > carrier-mediated transport > IT superfamily > putative silicon efflux transporter (LSI2)

Organism: Oryza sativa ssp. japonica
Source: MapMan bin assignment (PLAZA 5.0)

Genes assigned to this bin (5):
LOC4331184, LOC4331328, LOC4331617, LOC4348760, LOC4349293

Identifier: 24.2.7.2
Parent bin: Solute transport > carrier-mediated transport > IT superfamily
